Alanine, aspartate and glutamate metabolism - Marivivens sp. JLT3646
KEGG pathway don00250
Organism: Marivivens sp. JLT3646 (Prokaryotes > Bacteria > Alphaproteobacteria > Marivivens)
Derived from the reference map by orthology, which does not show that the pathway is active here.
Class: Metabolism > Amino acid metabolism

Reactions:
Succinate semialdehyde => Succinate. Succinate semialdehyde + NAD+ + H2O <=> Succinate + NADH + H+ (R00713, EC 1.2.1.16). Catalysed by succinate-semialdehyde dehydrogenase / glutarate-semialdehyde dehydrogenase: BSK21_00670, gabD (BSK21_03065).
Succinate semialdehyde => Succinate. Succinate semialdehyde + NADP+ + H2O <=> Succinate + NADPH + H+ (R00714, EC 1.2.1.16, 1.2.1.79). Catalysed by succinate-semialdehyde dehydrogenase / glutarate-semialdehyde dehydrogenase: BSK21_00670, gabD.
L-Glutamate <=> Ammonia + 2-Oxoglutarate. L-Glutamate + NADP+ + H2O <=> 2-Oxoglutarate + Ammonia + NADPH + H+ (R00248, EC 1.4.1.13). Catalysed by glutamate synthase (NADPH) large chain: BSK21_13815; glutamate synthase (NADPH) small chain: BSK21_13825.
L-Glutamine + 2-Oxoglutarate => L-Glutamate. 2 L-Glutamate + NADP+ <=> L-Glutamine + 2-Oxoglutarate + NADPH + H+ (R00114, EC 1.4.1.13). Catalysed by glutamate synthase (NADPH) large chain: BSK21_13815; glutamate synthase (NADPH) small chain: BSK21_13825.
L-Glutamate => L-Glutamine. ATP + L-Glutamate + Ammonia <=> ADP + Orthophosphate + L-Glutamine (R00253, EC 6.3.1.2). Catalysed by glutamine synthetase: BSK21_02685, BSK21_02695, BSK21_06030, BSK21_07845, BSK21_14515.
L-Glutamine => Ammonia + L-Glutamate. L-Glutamine + H2O <=> L-Glutamate + Ammonia (R00256, EC 3.5.1.2, 6.3.5.5). Catalysed by carbamoyl-phosphate synthase large subunit: BSK21_12110; carbamoyl-phosphate synthase small subunit: BSK21_09735; phosphoribosylformylglycinamidine synthase subunit PurQ / glutaminase: BSK21_07225.
L-Glutamine => Carbamoyl phosphate. 2 ATP + L-Glutamine + HCO3- + H2O <=> 2 ADP + Orthophosphate + L-Glutamate + Carbamoyl phosphate (R00575, EC 6.3.5.5). Catalysed by carbamoyl-phosphate synthase large subunit: BSK21_12110; carbamoyl-phosphate synthase small subunit: BSK21_09735.
L-Glutamine => D-Glucosamine 6-phosphate. L-Glutamine + D-Fructose 6-phosphate <=> L-Glutamate + D-Glucosamine 6-phosphate (R00768, EC 2.6.1.16). Catalysed by glutamine---fructose-6-phosphate transaminase (isomerizing): BSK21_04580.
L-Glutamine => 5-Phosphoribosylamine. 5-Phosphoribosylamine + Diphosphate + L-Glutamate <=> L-Glutamine + 5-Phospho-alpha-D-ribose 1-diphosphate + H2O (R01072, EC 2.4.2.14). Catalysed by amidophosphoribosyltransferase: BSK21_04855.
(S)-1-Pyrroline-5-carboxylate <=> L-Glutamate. (S)-1-Pyrroline-5-carboxylate + NAD+ + 2 H2O <=> L-Glutamate + NADH + H+ (R00707, EC 1.2.1.88). Catalysed by RHH-type transcriptional regulator, proline utilization regulon repressor / proline dehydrogenase / delta 1-pyrroline-5-carboxylate dehydrogenase: BSK21_11535.
(S)-1-Pyrroline-5-carboxylate <=> L-Glutamate. (S)-1-Pyrroline-5-carboxylate + NADP+ + 2 H2O <=> L-Glutamate + NADPH + H+ (R00708, EC 1.2.1.88). Catalysed by RHH-type transcriptional regulator, proline utilization regulon repressor / proline dehydrogenase / delta 1-pyrroline-5-carboxylate dehydrogenase: BSK21_11535.
Pyruvate => L-Alanine. L-Alanine + NAD+ + H2O <=> Pyruvate + Ammonia + NADH + H+ (R00396, EC 1.4.1.1). Catalysed by alanine dehydrogenase: BSK21_02970.
L-Alanine => Pyruvate. L-Alanine + Glyoxylate <=> Pyruvate + Glycine (R00369, EC 2.6.1.44). Catalysed by alanine-glyoxylate transaminase / serine-glyoxylate transaminase / serine-pyruvate transaminase: BSK21_03235.
L-Aspartate <=> Oxaloacetate. L-Aspartate + 2-Oxoglutarate <=> Oxaloacetate + L-Glutamate (R00355, EC 2.6.1.1). Catalysed by aspartate aminotransferase: BSK21_08260; aspartate aminotransferase: BSK21_00210.
L-Asparagine => L-Aspartate. L-Asparagine + H2O <=> L-Aspartate + Ammonia (R00485, EC 3.5.1.1). Catalysed by L-asparaginase: BSK21_15220.
L-Aspartate => N6-(1,2-Dicarboxyethyl)-AMP. GTP + IMP + L-Aspartate <=> GDP + Orthophosphate + N6-(1,2-Dicarboxyethyl)-AMP (R01135, EC 6.3.4.4). Catalysed by adenylosuccinate synthase: BSK21_02740.
N6-(1,2-Dicarboxyethyl)-AMP => Fumarate. N6-(1,2-Dicarboxyethyl)-AMP <=> Fumarate + AMP (R01083, EC 4.3.2.2). Catalysed by adenylosuccinate lyase: BSK21_07865.
L-Aspartate => N-Carbamoyl-L-aspartate. Carbamoyl phosphate + L-Aspartate <=> Orthophosphate + N-Carbamoyl-L-aspartate (R01397, EC 2.1.3.2). Catalysed by aspartate carbamoyltransferase catalytic subunit: BSK21_01940.
L-Aspartate => N-(L-Arginino)succinate. ATP + L-Citrulline + L-Aspartate <=> AMP + Diphosphate + N-(L-Arginino)succinate (R01954, EC 6.3.4.5). Catalysed by argininosuccinate synthase: BSK21_14095.
N-(L-Arginino)succinate => Fumarate. N-(L-Arginino)succinate <=> Fumarate + L-Arginine (R01086, EC 4.3.2.1). Catalysed by argininosuccinate lyase: BSK21_01980.
